A KEGG organism pathway
Organism: Prochlorococcus marinus MIT 9303 (Prokaryotes > Bacteria > Cyanobacteriota > Prochlorococcus)
Genes are placed on KEGG's reference pathway by orthology. The organism may not use every step.

[Reaction sequence 1 (genes listed for only part of it)]
1) GTP => 2,5-Diamino-6-(5-phospho-D-ribosylamino)pyrimidin-4(3H)-one. GTP + 4 H2O <=> Formate + 2,5-Diamino-6-(5-phospho-D-ribosylamino)pyrimidin-4(3H)-one + 2 Orthophosphate (R00425, EC 3.5.4.25). Catalysed by 3,4-dihydroxy 2-butanone 4-phosphate synthase / GTP cyclohydrolase II: ribB (P9303_15131).
2) 2,5-Diamino-6-(5-phospho-D-ribosylamino)pyrimidin-4(3H)-one => 5-Amino-6-(5'-phosphoribosylamino)uracil. 2,5-Diamino-6-(5-phospho-D-ribosylamino)pyrimidin-4(3H)-one + H2O <=> 5-Amino-6-(5'-phosphoribosylamino)uracil + Ammonia (R03459, EC 3.5.4.26). Catalysed by diaminohydroxyphosphoribosylaminopyrimidine deaminase / 5-amino-6-(5-phosphoribosylamino)uracil reductase: P9303_19231.
3) 5-Amino-6-(5'-phosphoribosylamino)uracil => 5-Amino-6-(5'-phospho-D-ribitylamino)uracil. 5-Amino-6-(5'-phospho-D-ribitylamino)uracil + NADP+ <=> 5-Amino-6-(5'-phosphoribosylamino)uracil + NADPH + H+ (R03458, EC 1.1.1.193). Catalysed by diaminohydroxyphosphoribosylaminopyrimidine deaminase / 5-amino-6-(5-phosphoribosylamino)uracil reductase: P9303_19231.
4) 5-Amino-6-(5'-phospho-D-ribitylamino)uracil => 5-Amino-6-(1-D-ribitylamino)uracil. Reaction R07280. No gene is listed for this step.
5) New starting compound: D-Ribulose 5-phosphate => L-3,4-Dihydroxybutan-2-one 4-phosphate. D-Ribulose 5-phosphate <=> L-3,4-Dihydroxybutan-2-one 4-phosphate + Formate (R07281, EC 4.1.99.12). Catalysed by 3,4-dihydroxy 2-butanone 4-phosphate synthase / GTP cyclohydrolase II: ribB.
6) 5-Amino-6-(1-D-ribitylamino)uracil + L-3,4-Dihydroxybutan-2-one 4-phosphate => 6,7-Dimethyl-8-(D-ribityl)lumazine. 5-Amino-6-(1-D-ribitylamino)uracil + L-3,4-Dihydroxybutan-2-one 4-phosphate <=> 6,7-Dimethyl-8-(D-ribityl)lumazine + 2 H2O + Orthophosphate (R04457, EC 2.5.1.78). Catalysed by 6,7-dimethyl-8-ribityllumazine synthase: ribH (P9303_00901).
7) 6,7-Dimethyl-8-(D-ribityl)lumazine => Riboflavin. 2 6,7-Dimethyl-8-(D-ribityl)lumazine <=> Riboflavin + 5-Amino-6-(1-D-ribitylamino)uracil (R00066, EC 2.5.1.9). Catalysed by riboflavin synthase: ribE (P9303_06371).
8) Riboflavin => FMN. ATP + Riboflavin <=> ADP + FMN (R00549, EC 2.7.1.26). Catalysed by riboflavin kinase / FMN adenylyltransferase: ribF (P9303_19371).
9) FMN => FAD. ATP + FMN <=> Diphosphate + FAD (R00161, EC 2.7.7.2). Catalysed by riboflavin kinase / FMN adenylyltransferase: ribF.

[Further reactions]
  FMN => Riboflavin. FMN + H2O <=> Riboflavin + Orthophosphate (R00548, EC 3.1.3.2). Catalysed by acid phosphatase (class A): P9303_03461, P9303_28361.
  Dimethylallyl phosphate + Reduced FMN => Prenylated FMNH2. Dimethylallyl phosphate + Reduced FMN <=> Prenylated FMNH2 + Orthophosphate (R11225, EC 2.5.1.129). Catalysed by flavin prenyltransferase: ubiX (P9303_14461).
  Dimethylallyl diphosphate => Dimethylallyl phosphate. Dimethylallyl diphosphate + H2O <=> Dimethylallyl phosphate + Orthophosphate (R12896, EC 3.6.1.-). Catalysed by ADP-ribose diphosphatase: P9303_25181.

This pathway is Riboflavin metabolism - Prochlorococcus marinus MIT 9303.
KEGG pathway pmf00740
Class: Metabolism > Metabolism of cofactors and vitamins
